Organism: Hymenobacter lapidarius. Proteins placed by automatic annotation (unreviewed entries).

Sub-pathway: 5-aminolevulinate from L-glutamyl-tRNA(Glu)
Step 1 of 2: glutamyl-tRNA reductase (EC 1.2.1.70). Genes: hemA (BEN47_16590, A0A1G1T025), hemA (BEN47_12310, A0A1G1T7A5)
  (S)-4-amino-5-oxopentanoate + tRNA(Glu) + NADP(+) = L-glutamyl-tRNA(Glu) + NADPH + H(+) [RHEA:12344]

Sub-pathway: coproporphyrinogen-III from 5-aminolevulinate
Step 1 of 4: porphobilinogen synthase (EC 4.2.1.24). Genes: BEN47_01125 (A0A1G1T5P3)
  2 5-aminolevulinate = porphobilinogen + 2 H2O + H(+) [RHEA:24064]
Step 4 of 4: uroporphyrinogen decarboxylase (EC 4.1.1.37). Genes: hemE (BEN47_05480, A0A1G1SS14)
  uroporphyrinogen III + 4 H(+) = coproporphyrinogen III + 4 CO2 [RHEA:19865]

Pathway: protoporphyrin-IX biosynthesis (porphyrin-containing compound metabolism) in Hymenobacter lapidarius.
